Glutamate metabolism in Sediminibacterium ginsengisoli DSM 22335
Subsystem of EMBL GEMs Sediminibacterium ginsengisoli DSM 22335, a genome-scale metabolic model of Sediminibacterium ginsengisoli DSM 22335. It holds 3 reactions and 4 genes.
The model file names no subsystems; reactions are grouped by the subsystem or pathway that their identifiers have in BiGG, VMH, KEGG or MetaCyc, so a group may be only a fragment of its pathway.

- ATP + L-Glutamate + Ammonium => ADP + L-Glutamine + H+ + Phosphate in the cytosol. Glutamine synthetase (EC 6.3.1.2), encoded by WP_078831807.1.
- 2-Oxoglutarate + L-Glutamine + H+ + Nicotinamide adenine dinucleotide phosphate - reduced => 2 L-Glutamate + Nicotinamide adenine dinucleotide phosphate in the cytosol. Glutamate synthase (NADPH) (EC 1.4.1.13), encoded by WP_078830251.1 and WP_078830252.1.
- L-Glutamate + H2O + Nicotinamide adenine dinucleotide => 2-Oxoglutarate + H+ + Nicotinamide adenine dinucleotide - reduced + Ammonium in the cytosol. Glutamate dehydrogenase  NAD (EC 1.4.1.4), encoded by WP_078832005.1.

Genes: WP_078831807.1, WP_078832005.1, WP_078830251.1, WP_078830252.1